Dimethylallyl diphosphate biosynthesis in Laccaria amethystina LaAM-08-1

Class: Isoprenoid biosynthesis. Proteins placed by automatic annotation (unreviewed entries).

Sub-pathway: dimethylallyl diphosphate from isopentenyl diphosphate
Step 1 of 1: isopentenyl-diphosphate Delta-isomerase (EC 5.3.3.2). Genes: K443DRAFT_88336 (A0A0C9XPH8)
  isopentenyl diphosphate = dimethylallyl diphosphate [RHEA:23284]
